Pinene, camphor and geraniol degradation - Nocardiopsis eucommiae
KEGG pathway nec00907
Organism: Nocardiopsis eucommiae (Prokaryotes > Bacteria > Actinomycetota > Nocardiopsis)
Genes are placed on KEGG's reference pathway by orthology. The organism may not use every step.
Class: Metabolism > Metabolism of terpenoids and polyketides

Reactions
- (2E)-5-Methylhexa-2,4-dienoyl-CoA => 3-Hydroxy-5-methylhex-4-enoyl-CoA. (2E)-5-Methylhexa-2,4-dienoyl-CoA + H2O <=> 3-Hydroxy-5-methylhex-4-enoyl-CoA (R08093, EC 4.2.1.17). Catalysed by enoyl-CoA hydratase: KGD82_21970.
- cis-2-Methyl-5-isopropylhexa-2,5-dienoyl-CoA => 3-Hydroxy-2,6-dimethyl-5-methylene-heptanoyl-CoA. cis-2-Methyl-5-isopropylhexa-2,5-dienoyl-CoA + H2O <=> 3-Hydroxy-2,6-dimethyl-5-methylene-heptanoyl-CoA (R06411, EC 4.2.1.17). Catalysed by enoyl-CoA hydratase: KGD82_21970.
- trans-2-Methyl-5-isopropylhexa-2,5-dienoyl-CoA => 3-Hydroxy-2,6-dimethyl-5-methylene-heptanoyl-CoA. trans-2-Methyl-5-isopropylhexa-2,5-dienoyl-CoA + H2O <=> 3-Hydroxy-2,6-dimethyl-5-methylene-heptanoyl-CoA (R06412, EC 4.2.1.17). Catalysed by enoyl-CoA hydratase: KGD82_21970.
